Notch signaling pathway - Indicator indicator (greater honeyguide)
KEGG pathway iin04330
Organism: Indicator indicator (greater honeyguide) (Eukaryotes > Animals > Birds > other Telluraves)
The steps and any description are KEGG's general ones. This genome's genes are matched to them by orthology.
Only part of this genome's gene assignments is listed here.
Class: Environmental Information Processing > Signal transduction

The Notch signaling pathway is an evolutionarily conserved, intercellular signaling mechanism essential for proper embryonic development in all metazoan organisms in the Animal kingdom. The Notch proteins (Notch1-Notch4 in vertebrates) are single-pass receptors that are activated by the Delta (or Delta-like) and Jagged/Serrate families of membrane-bound ligands. They are transported to the plasma membrane as cleaved, but otherwise intact polypeptides. Interaction with ligand leads to two additional proteolytic cleavages that liberate the Notch intracellular domain (NICD) from the plasma membrane. The NICD translocates to the nucleus, where it forms a complex with the DNA binding protein CSL, displacing a histone deacetylase (HDAc)-co-repressor (CoR) complex from CSL. Components of an activation complex, such as MAML1 and histone acetyltransferases (HATs), are recruited to the NICD-CSL complex, leading to the transcriptional activation of Notch target genes.

## Interactions and regulation (reference wiring, genes placed by orthology)
* MFNG/LFNG/RFNG activates and inhibits NOTCH1/NOTCH2.
* NOTCH1/NOTCH2 is linked to RBPJ/RBPJL via Notch intracellular domain.
* RBPJ/RBPJL induces expression of HES1/HES4 and HEY1/HEY2/HEYL.
* RBPJ/RBPJL binds SNW1.
* DLL1/DLL4 activates NOTCH1/NOTCH2.
* JAG1 activates and inhibits NOTCH1/NOTCH2.
* ADAM17 activates NOTCH1/NOTCH2.
* NUMB inhibits NOTCH1/NOTCH2.
* ITCH inhibits NOTCH1/NOTCH2 by ubiquitination.
* The complex of APH1A/128979461 [APH1] + PSEN1/PSEN2 + NCSTN activates NOTCH1/NOTCH2.
* EP300 group (EP300, CREBBP, KAT2B, KAT2A) activates RBPJ/RBPJL.
* DVL3/DVL1 inhibits NOTCH1/NOTCH2.
* SPEN inhibits RBPJ/RBPJL.
* The complex of HDAC2/HDAC1 + CTBP2/CTBP1/128973206 [CTBP] inhibits RBPJ/RBPJL.
* HES1/HES4 inhibits RBPJ/RBPJL.
* HDAC2/HDAC1 inhibits RBPJ/RBPJL.
* The complex of HDAC2/HDAC1 + NCOR2 inhibits RBPJ/RBPJL.

## Genes
* DVL3 (128970627): segment polarity protein dishevelled [K02353]
* DVL1 (128977382): segment polarity protein dishevelled [K02353]
* NOTCH1 (128976364): Notch 1 [K02599]
* CTBP2 (128967833): C-terminal binding protein [K04496; EC 1.1.1.428]
* 128973206: C-terminal binding protein [K04496; EC 1.1.1.428]
* CTBP1 (128974887): C-terminal binding protein [K04496; EC 1.1.1.428]
* EP300 (128971475): E1A/CREB-binding protein [K04498; EC 2.3.1.48]
* CREBBP (128974665): E1A/CREB-binding protein [K04498; EC 2.3.1.48]
* PSEN1 (128981412): presenilin 1 [K04505; EC 3.4.23.-]
* PSEN2 (128977430): presenilin 2 [K04522; EC 3.4.23.-]
* ITCH (128975252): E3 ubiquitin-protein ligase Itchy [K05632; EC 2.3.2.26]
* MFNG (128971021): fringe [K05948; EC 2.4.1.222]
* LFNG (128974339): fringe [K05948; EC 2.4.1.222]
* RFNG (128976438): fringe [K05948; EC 2.4.1.222]
* DLL1 (128978763): delta [K06051]
* DLL4 (128981455): delta [K06051]
* JAG1 (128968825): jagged-1 [K06052]
* RBPJ (128968387): recombining binding protein suppressor of hairless [K06053]
* RBPJL (128974947): recombining binding protein suppressor of hairless [K06053]
* HES1 (128970626): hairy and enhancer of split 1 [K06054]
* HES4 (128977434): hairy and enhancer of split 1 [K06054]
* NUMB (128981312): numb [K06057]
* ADAM17 (128968951): disintegrin and metalloproteinase domain-containing protein 17 [K06059; EC 3.4.24.86]
* KAT2B (128970143): histone acetyltransferase [K06062; EC 2.3.1.48]
* KAT2A (128978829): histone acetyltransferase [K06062; EC 2.3.1.48]
* SNW1 (128966803): SNW domain-containing protein 1 [K06063]
* NCOR2 (128975791): nuclear receptor co-repressor 2 [K06065]
* HDAC2 (128976067): histone deacetylase 1/2 [K06067; EC 3.5.1.98]
* HDAC1 (128977806): histone deacetylase 1/2 [K06067; EC 3.5.1.98]
* NCSTN (128980100): nicastrin [K06171]
* APH1A (128978944): gamma-secretase subunit APH-1 [K06172]
* 128979461: gamma-secretase subunit APH-1 [K06172]
* HEY1 (128970238): hairy and enhancer of split related with YRPW motif [K09091]
* HEY2 (128976017): hairy and enhancer of split related with YRPW motif [K09091]
* HEYL (128977786): hairy and enhancer of split related with YRPW motif [K09091]
* NOTCH2 (128969360): Notch 2 [K20994]
* SPEN (128977363): Msx2-interacting protein [K25100]
